CDP-diacylglycerol biosynthesis in Parvularcula bermudensis HTCC2503

Class: Phospholipid metabolism. Proteins placed by automatic annotation (unreviewed entries).

Sub-pathway: CDP-diacylglycerol from sn-glycerol 3-phosphate
Step 3 of 3: phosphatidate cytidylyltransferase (EC 2.7.7.41). Genes: PB2503_02462 (E0TCD6)
  a 1,2-diacyl-sn-glycero-3-phosphate + CTP + H(+) = a CDP-1,2-diacyl-sn-glycerol + diphosphate [RHEA:16229]
